AGORA2 Lactobacillus salivarius ERR2221215: Phenylalanine metabolism
Organism: Lactobacillus salivarius ERR2221215
9 reactions and 3 genes.
Reactions are grouped by the subsystem they have in other AGORA2 strains.

- D-Erythrose 4-phosphate + H2O + Phosphoenolpyruvate => 2-Dehydro-3-deoxy-D-arabino-heptonate 7-phosphate + phosphate in the cytoplasm. 3-deoxy-D-arabino-heptulosonate 7-phosphate synthetase (EC 4.1.2.15), no gene assigned.
- 2-Dehydro-3-deoxy-D-arabino-heptonate 7-phosphate => 3-Dehydroquinate + phosphate in the cytoplasm. 3-dehydroquinate synthase (EC 4.2.3.4), no gene assigned.
- 3-Dehydroquinate => 3-Dehydroshikimate + H2O in the cytoplasm. 3-dehydroquinate dehydratase, irreversible (EC 4.2.1.10), encoded by ERR2221215.contigs.RAST.CDS.555.
- 3-Dehydroshikimate + H+ + NADPH <=> NADP+ + Shikimate in the cytoplasm. shikimate dehydrogenase (EC 1.1.1.25), encoded by ERR2221215.contigs.RAST.CDS.556.
- ATP + Shikimate => ADP + H+ + Shikimate 5-phosphate in the cytoplasm. shikimate kinase (EC 2.7.1.71), no gene assigned.
- Phosphoenolpyruvate + Shikimate 5-phosphate <=> 5-O-(1-Carboxyvinyl)-3-phosphoshikimate + phosphate in the cytoplasm. 3-phosphoshikimate 1-carboxyvinyltransferase (EC 2.5.1.19), no gene assigned.
- 5-O-(1-Carboxyvinyl)-3-phosphoshikimate => chorismate + phosphate in the cytoplasm. chorismate synthase (EC 4.2.3.5), no gene assigned.
- L-Arogenate + Oxaloacetate <=> L-aspartate + Prephenate in the cytoplasm. L-arogenate:2-oxoglutarate aminotransferase (EC 2.6.1.57), encoded by ERR2221215.contigs.RAST.CDS.468.
- 2-Oxoglutarate + L-phenylalanine <=> L-glutamate + keto-phenylpyruvate in the cytoplasm. Phenylalanine Transaminase (EC 2.6.1.1, 2.6.1.42, 2.6.1.5, 2.6.1.57, 2.6.1.58, 2.6.1.9), encoded by ERR2221215.contigs.RAST.CDS.468.

Genes: ERR2221215.contigs.RAST.CDS.555, ERR2221215.contigs.RAST.CDS.468, ERR2221215.contigs.RAST.CDS.556